Carbohydrate-active enzymes of one genome, by CAZy family (locus or protein name [GenBank protein]).
Glycoside Hydrolases (GH) in 137 proteins; GlycosylTransferases (GT) in 71 proteins; Polysaccharide Lyases (PL) in 4 proteins; Carbohydrate Esterases (CE) in 9 proteins; Auxiliary Activitys (AA) in 1 proteins; Carbohydrate-Binding Modules (CBM) in 33 proteins

GH1
  AMYBAR_001708 [XMG32846.1]
  AMYBAR_003084 [XMG34192.1]
  AMYBAR_004640 [XMG35716.1]
  AMYBAR_000064 [XMG31242.1]
  AMYBAR_000266 [XMG31439.1]
GH2
  AMYBAR_004924 [XMG35997.1]
  AMYBAR_004440 [XMG35519.1]
  AMYBAR_000581 [XMG31743.1]
  AMYBAR_004639 [XMG35715.1]
  AMYBAR_004335 [XMG35415.1]
  AMYBAR_001648 [XMG32788.1]
GH3
  AMYBAR_000339 [XMG31505.1]
  AMYBAR_005897 [XMG36945.1]
  AMYBAR_005116 [XMG36187.1]
  AMYBAR_003568 [XMG34666.1]
  AMYBAR_000540 [XMG31704.1]
  AMYBAR_003695 [XMG34792.1]
  AMYBAR_006970 [XMG37995.1]
  AMYBAR_002545 [XMG33663.1]
GH3+CBM6
  AMYBAR_003158 [XMG34266.1]
GH4
  AMYBAR_004567 [XMG35644.1]
GH6
  AMYBAR_004618 [XMG35695.1]
GH10
  AMYBAR_001693 [XMG32831.1]
GH11
  AMYBAR_005772 [XMG36820.1]
GH12
  AMYBAR_004879 [XMG35953.1]
GH13
  AMYBAR_006206 [XMG37246.1]
  AMYBAR_005164 [XMG36232.1]
  AMYBAR_001277 (TreS) [XMG32421.1]
  AMYBAR_004548 [XMG35626.1]
  AMYBAR_001284 [XMG32428.1]
  AMYBAR_001278 [XMG32422.1]
  AMYBAR_001281 (TreY) [XMG32425.1]
GH15
  AMYBAR_003440 [XMG34543.1]
  AMYBAR_006883 (OtsB) [XMG37911.1]
  AMYBAR_005387 [XMG36439.1]
  AMYBAR_004793 [XMG35867.1]
GH16
  AMYBAR_002501 [XMG33619.1]
  AMYBAR_004400 [XMG35479.1]
GH18
  AMYBAR_001689 [XMG32827.1]
  AMYBAR_001030 [XMG32187.1]
  AMYBAR_003531 [XMG34632.1]
  AMYBAR_005619 [XMG36669.1]
GH18+CBM5
  AMYBAR_004417 [XMG35496.1]
GH20
  AMYBAR_006539 [XMG37571.1]
GH23
  AMYBAR_006486 [XMG37520.1]
GH25
  AMYBAR_006465 [XMG37500.1]
  AMYBAR_006524 [XMG37556.1]
  AMYBAR_007232 [XMG38248.1]
  AMYBAR_006851 [XMG37880.1]
  AMYBAR_006473 [XMG37507.1]
  AMYBAR_007233 [XMG38249.1]
  AMYBAR_002855 [XMG33963.1]
GH27+CBM51
  AMYBAR_006525 [XMG37557.1]
  AMYBAR_002355 [XMG33479.1]
GH28
  AMYBAR_007062 [XMG38085.1]
  AMYBAR_004929 [XMG36002.1]
GH31
  AMYBAR_003153 [XMG34261.1]
GH33
  AMYBAR_004359 [XMG35439.1]
  AMYBAR_002141 [XMG33272.1]
GH35
  AMYBAR_004878 [XMG35952.1]
  AMYBAR_004438 [XMG35517.1]
GH35+CBM51
  AMYBAR_004968 [XMG36041.1]
GH38
  AMYBAR_004629 [XMG35706.1]
GH39
  AMYBAR_002499 [XMG33617.1]
GH43
  AMYBAR_000468 [XMG31633.1]
GH43+CBM42
  AMYBAR_004634 [XMG35710.1]
GH54+CBM42
  AMYBAR_004810 [XMG35884.1]
GH57
  AMYBAR_001408 [XMG32551.1]
GH63
  AMYBAR_005741 [XMG36789.1]
GH64
  AMYBAR_004412 [XMG35491.1]
  AMYBAR_002932 [XMG34040.1]
  AMYBAR_005820 [XMG36868.1]
GH65
  AMYBAR_002135 [XMG33266.1]
GH65+CBMnc
  AMYBAR_004953 [XMG36026.1]
GH75
  AMYBAR_005743 [XMG36791.1]
GH76
  AMYBAR_002672 [XMG33788.1]
  AMYBAR_007160 [XMG38177.1]
GH77
  AMYBAR_001283 (MalQ) [XMG32427.1]
GH78
  AMYBAR_005309 [XMG36362.1]
  AMYBAR_005118 [XMG36189.1]
  AMYBAR_004456 [XMG35535.1]
  AMYBAR_003163 [XMG34271.1]
  AMYBAR_003598 [XMG34695.1]
  AMYBAR_005115 [XMG36186.1]
  AMYBAR_005112 [XMG36183.1]
  AMYBAR_001962 [XMG33096.1]
GH87+CBM32
  AMYBAR_004549 [XMG35627.1]
GH89
  AMYBAR_003407 [XMG34512.1]
GH92
  AMYBAR_006145 [XMG37187.1]
  AMYBAR_003159 [XMG34267.1]
  AMYBAR_002977 [XMG34085.1]
  AMYBAR_006144 [XMG37186.1]
  AMYBAR_001272 [XMG32416.1]
GH93
  AMYBAR_000530 [XMG31694.1]
GH93+CBM13
  AMYBAR_004925 [XMG35998.1]
GH106
  AMYBAR_004447 [XMG35526.1]
  AMYBAR_003599 [XMG34696.1]
GH114
  AMYBAR_004562 [XMG35639.1]
GH115
  AMYBAR_001692 [XMG32830.1]
GH135
  AMYBAR_000741 [XMG31902.1]
GH146
  AMYBAR_003601 [XMG34698.1]
GH171
  AMYBAR_006971 [XMG37996.1]
GH172
  AMYBAR_001558 [XMG32698.1]
  AMYBAR_003006 [XMG34114.1]
GH176
  AMYBAR_004425 [XMG35504.1]
GH183
  AMYBAR_006526 [XMG37558.1]
GH184
  AMYBAR_001062 [XMG32217.1]
  AMYBAR_003534 [XMG34635.1]
GHnc
  AMYBAR_002699 [XMG33813.1]
  AMYBAR_000872 [XMG32029.1]
  AMYBAR_003177 [XMG34285.1]
  AMYBAR_003600 [XMG34697.1]
  AMYBAR_003859 [XMG34946.1]
  AMYBAR_003545 [XMG34646.1]
  AMYBAR_004293 [XMG35373.1]
  AMYBAR_004499 [XMG35577.1]
  AMYBAR_005601 [XMG36651.1]
  AMYBAR_006478 [XMG37512.1]
  AMYBAR_003857 [XMG34944.1]
  AMYBAR_007208 (fragment) [XMG38224.1]
  AMYBAR_006630 [XMG37660.1]
  AMYBAR_006518 [XMG37550.1]
GHnc+CBM50
  AMYBAR_006760 [XMG37789.1]
GT1
  AMYBAR_003266 [XMG34372.1]
  AMYBAR_001467 [XMG32607.1]
  AMYBAR_003172 [XMG34280.1]
  AMYBAR_000340 [XMG31506.1]
  AMYBAR_001397 [XMG32540.1]
GT2
  AMYBAR_001470 [XMG32610.1]
  AMYBAR_000193 [XMG31370.1]
  AMYBAR_002500 [XMG33618.1]
  AMYBAR_000923 [XMG32080.1]
  AMYBAR_007043 [XMG38066.1]
  AMYBAR_000928 [XMG32085.1]
  AMYBAR_002149 [XMG33280.1]
  AMYBAR_000187 [XMG31364.1]
  AMYBAR_002493 [XMG33611.1]
  AMYBAR_005654 (MftF) [XMG36704.1]
  AMYBAR_000196 [XMG31373.1]
  AMYBAR_003676 [XMG34773.1]
  AMYBAR_001711 [XMG32849.1]
  AMYBAR_003083 [XMG34191.1]
  AMYBAR_001472 [XMG32612.1]
  AMYBAR_000922 [XMG32079.1]
GT2+GT2
  AMYBAR_002494 [XMG33612.1]
GT2+GT4
  AMYBAR_000497 [XMG31662.1]
GT2+GTnc
  AMYBAR_000090 [XMG31268.1]
GT4
  AMYBAR_000408 (MshA) [XMG31573.1]
  AMYBAR_002984 (GlgA) [XMG34092.1]
  AMYBAR_001407 [XMG32550.1]
  AMYBAR_002147 [XMG33278.1]
  AMYBAR_003560 [XMG34659.1]
  AMYBAR_004424 [XMG35503.1]
  AMYBAR_000463 [XMG31628.1]
  AMYBAR_005089 [XMG36160.1]
  AMYBAR_002509 [XMG33627.1]
  AMYBAR_000921 [XMG32078.1]
  AMYBAR_000508 [XMG31673.1]
  AMYBAR_000924 [XMG32081.1]
  AMYBAR_005846 [XMG36894.1]
  AMYBAR_000925 [XMG32082.1]
  AMYBAR_000462 [XMG31627.1]
GT9
  AMYBAR_005396 [XMG36448.1]
  AMYBAR_002154 [XMG33285.1]
  AMYBAR_002150 [XMG33281.1]
  AMYBAR_006193 [XMG37233.1]
GT20
  AMYBAR_006882 [XMG37910.1]
GT26
  AMYBAR_000498 [XMG31663.1]
GT28
  AMYBAR_003684 [XMG34781.1]
  AMYBAR_002105 (MurG) [XMG33237.1]
GT35
  AMYBAR_006138 (GlgP) [XMG37180.1]
GT39
  AMYBAR_006536 [XMG37568.1]
GT51
  AMYBAR_007004 [XMG38029.1]
  AMYBAR_002533 [XMG33651.1]
  AMYBAR_007330 [XMG38346.1]
  AMYBAR_003533 [XMG34634.1]
GT53
  AMYBAR_006086 [XMG37129.1]
GT81
  AMYBAR_004256 [XMG35337.1]
GT85
  AMYBAR_000176 [XMG31353.1]
  AMYBAR_006850 [XMG37879.1]
GT87
  AMYBAR_005428 [XMG36480.1]
  AMYBAR_000908 [XMG32065.1]
  AMYBAR_005446 [XMG36498.1]
  AMYBAR_000907 [XMG32064.1]
  AMYBAR_006723 (fragment) [XMG37753.1]
GT119
  AMYBAR_000037 [XMG31216.1]
  AMYBAR_002104 (FtsW) [XMG33236.1]
GTnc
  AMYBAR_006195 [XMG37235.1]
  AMYBAR_000511 [XMG31676.1]
  AMYBAR_006199 [XMG37239.1]
  AMYBAR_002146 [XMG33277.1]
PL7
  AMYBAR_003181 [XMG34289.1]
PL8
  AMYBAR_003075 [XMG34183.1]
PL10
  AMYBAR_002374 [XMG33497.1]
PL26
  AMYBAR_004437 [XMG35516.1]
CE4
  AMYBAR_005773 [XMG36821.1]
  AMYBAR_004409 [XMG35488.1]
CE4+GT2
  AMYBAR_001687 [XMG32825.1]
CE5
  AMYBAR_001924 [XMG33059.1]
  AMYBAR_000805 [XMG31965.1]
CE9
  AMYBAR_007181 (NagA) [XMG38198.1]
CE14
  AMYBAR_006371 (MshB) [XMG37408.1]
  AMYBAR_006429 (McA) [XMG37465.1]
  AMYBAR_005776 [XMG36824.1]
AA10
  AMYBAR_001495 [XMG32635.1]
CBM2
  AMYBAR_001273 [XMG32417.1]
CBM2+GH18
  AMYBAR_004413 [XMG35492.1]
CBM13
  AMYBAR_003530 [XMG34631.1]
  AMYBAR_003166 [XMG34274.1]
CBM32
  AMYBAR_002821 [XMG33929.1]
CBM32+CBM32+CBM32+GH3
  AMYBAR_004838 [XMG35912.1]
CBM32+CBM32+GH16
  AMYBAR_003089 [XMG34197.1]
CBM32+CBM32+GH2
  AMYBAR_005228 [XMG36284.1]
  AMYBAR_002633 [XMG33749.1]
CBM32+GH92
  AMYBAR_002978 [XMG34086.1]
  AMYBAR_005226 [XMG36282.1]
CBM35
  AMYBAR_002674 [XMG33790.1]
CBM35+CBM35+GH31
  AMYBAR_002650 [XMG33766.1]
CBM35+GH31+CBM13+CBM13
  AMYBAR_004973 [XMG36046.1]
CBM42
  AMYBAR_006175 [XMG37215.1]
CBM48+GH13
  AMYBAR_001280 (TreZ) [XMG32424.1]
  AMYBAR_001275 (GlgB) [XMG32419.1]
  AMYBAR_001282 (GlgX) [XMG32426.1]
  AMYBAR_001279 (GlgX) [XMG32423.1]
CBM56+GH55
  AMYBAR_005385 [XMG36437.1]
CBMnc
  AMYBAR_005403 [XMG36455.1]

The entry described above is Amycolatopsis bartoniae DSM 45807.